# Solute transport > carrier-mediated transport > CDF superfamily > CDF family > manganese cation transporter (Mn-CDF)

Organism: Marchantia polymorpha
Source: MapMan bin assignment (MapMan store resource 538)

Genes assigned to this bin (2):
- mapoly0075s0080
- mapoly0147s0012

Identifier: 24.2.9.2.2
Parent bin: Solute transport > carrier-mediated transport > CDF superfamily > CDF family
